RNA processing > pre-mRNA splicing > U2-type-intron-specific major spliceosome > U4/U6 small nuclear ribonucleoprotein particle (snRNP)
Secale cereale, MapMan bin assignment (PLAZA 5.0)

Identifier: 16.2.1.3
Parent bin: RNA processing > pre-mRNA splicing > U2-type-intron-specific major spliceosome
Child terms with annotated genes: RNA processing > pre-mRNA splicing > U2-type-intron-specific major spliceosome > U4/U6 small nuclear ribonucleoprotein particle (snRNP) > protein factor (PRPF3) (3); RNA processing > pre-mRNA splicing > U2-type-intron-specific major spliceosome > U4/U6 small nuclear ribonucleoprotein particle (snRNP) > protein factor (PRPF4) (2); RNA processing > pre-mRNA splicing > U2-type-intron-specific major spliceosome > U4/U6 small nuclear ribonucleoprotein particle (snRNP) > protein factor (PRPF31) (4); RNA processing > pre-mRNA splicing > U2-type-intron-specific major spliceosome > U4/U6 small nuclear ribonucleoprotein particle (snRNP) > protein factor (NHP2L1/SNU13) (4)

RNA processing > pre-mRNA splicing > U2-type-intron-specific major spliceosome > U4/U6 small nuclear ribonucleoprotein particle (snRNP) > protein factor (PRPF3) (3):
- GWHGASIY021906
- GWHGASIY021908
- GWHGASIY025709

RNA processing > pre-mRNA splicing > U2-type-intron-specific major spliceosome > U4/U6 small nuclear ribonucleoprotein particle (snRNP) > protein factor (PRPF4) (2):
- GWHGASIY007400
- GWHGASIY019821

RNA processing > pre-mRNA splicing > U2-type-intron-specific major spliceosome > U4/U6 small nuclear ribonucleoprotein particle (snRNP) > protein factor (PRPF31) (4):
GWHGASIY004892, GWHGASIY008326, GWHGASIY004894, GWHGASIY041756

RNA processing > pre-mRNA splicing > U2-type-intron-specific major spliceosome > U4/U6 small nuclear ribonucleoprotein particle (snRNP) > protein factor (NHP2L1/SNU13) (4):
- GWHGASIY041246
- GWHGASIY033053
- GWHGASIY000895
- GWHGASIY038332
